Organism: Fusarium langsethiae. Proteins placed by automatic annotation (unreviewed entries).

Member: deoxyhypusine monooxygenase (EC 1.14.99.29). Genes: LIA1 (FLAG1_03605, A0A0N0DG62)
  [eIF5A protein]-deoxyhypusine + AH2 + O2 = [eIF5A protein]-hypusine + A + H2O [RHEA:14101]

Pathway: eIF5A hypusination (protein modification) in Fusarium langsethiae.
